A KEGG organism pathway
Organism: Flavobacterium okayamense (Prokaryotes > Bacteria > Bacteroidota > Flavobacterium)
Derived from the reference map by orthology, which does not show that the pathway is active here.
Only part of this genome's gene assignments is listed here.

Reaction sequence 1:
(1) 5-Phospho-alpha-D-ribose 1-diphosphate <=> 1-(5-Phospho-D-ribosyl)-ATP. 1-(5-Phospho-D-ribosyl)-ATP + Diphosphate <=> ATP + 5-Phospho-alpha-D-ribose 1-diphosphate (R01071, EC 2.4.2.17). Catalysed by ATP phosphoribosyltransferase: hisG (KK2020170_16340).
(2) 1-(5-Phospho-D-ribosyl)-ATP => Phosphoribosyl-AMP. 1-(5-Phospho-D-ribosyl)-ATP + H2O <=> Phosphoribosyl-AMP + Diphosphate (R04035, EC 3.6.1.31). Catalysed by phosphoribosyl-AMP cyclohydrolase / phosphoribosyl-ATP pyrophosphohydrolase: hisIE (KK2020170_16410).
(3) Phosphoribosyl-AMP => 5-(5-Phospho-D-ribosylaminoformimino)-1-(5-phosphoribosyl)-imidazole-4-carboxamide. Phosphoribosyl-AMP + H2O <=> 5-(5-Phospho-D-ribosylaminoformimino)-1-(5-phosphoribosyl)-imidazole-4-carboxamide (R04037, EC 3.5.4.19). Catalysed by phosphoribosyl-AMP cyclohydrolase / phosphoribosyl-ATP pyrophosphohydrolase: hisIE.
(4) 5-(5-Phospho-D-ribosylaminoformimino)-1-(5-phosphoribosyl)-imidazole-4-carboxamide <=> N-(5'-Phospho-D-1'-ribulosylformimino)-5-amino-1-(5''-phospho-D-ribosyl)-4-imidazolecarboxamide (R04640, EC 5.3.1.16). Catalysed by phosphoribosylformimino-5-aminoimidazole carboxamide ribotide isomerase: hisA (KK2020170_16390).
(5) N-(5'-Phospho-D-1'-ribulosylformimino)-5-amino-1-(5''-phospho-D-ribosyl)-4-imidazolecarboxamide => D-erythro-1-(Imidazol-4-yl)glycerol 3-phosphate. N-(5'-Phospho-D-1'-ribulosylformimino)-5-amino-1-(5''-phospho-D-ribosyl)-4-imidazolecarboxamide + L-Glutamine <=> D-erythro-1-(Imidazol-4-yl)glycerol 3-phosphate + 1-(5'-Phosphoribosyl)-5-amino-4-imidazolecarboxamide + L-Glutamate (R04558, EC 4.3.2.10). Catalysed by imidazole glycerol-phosphate synthase subunit HisF: hisF (KK2020170_16400); imidazole glycerol-phosphate synthase subunit HisH: hisH (KK2020170_16380).
(6) D-erythro-1-(Imidazol-4-yl)glycerol 3-phosphate => 3-(Imidazol-4-yl)-2-oxopropyl phosphate. D-erythro-1-(Imidazol-4-yl)glycerol 3-phosphate <=> 3-(Imidazol-4-yl)-2-oxopropyl phosphate + H2O (R03457, EC 4.2.1.19). Catalysed by imidazoleglycerol-phosphate dehydratase / histidinol-phosphatase: hisB (KK2020170_16370).
(7) 3-(Imidazol-4-yl)-2-oxopropyl phosphate <=> L-Histidinol phosphate. L-Histidinol phosphate + 2-Oxoglutarate <=> 3-(Imidazol-4-yl)-2-oxopropyl phosphate + L-Glutamate (R03243, EC 2.6.1.9). Catalysed by histidinol-phosphate aminotransferase: hisC (KK2020170_16360).
(8) L-Histidinol phosphate => L-Histidinol. L-Histidinol phosphate + H2O <=> L-Histidinol + Orthophosphate (R03013, EC 3.1.3.15). Catalysed by imidazoleglycerol-phosphate dehydratase / histidinol-phosphatase: hisB.
(9) L-Histidinol => L-Histidinal. L-Histidinol + NAD+ <=> L-Histidinal + NADH + H+ (R03012, EC 1.1.1.23). Catalysed by histidinol dehydrogenase: hisD (KK2020170_16350).
(10) L-Histidinal => L-Histidine. L-Histidinal + H2O + NAD+ <=> L-Histidine + NADH + H+ (R01163, EC 1.1.1.23). Catalysed by histidinol dehydrogenase: hisD.

Reaction sequence 2 (genes listed for only part of it):
(1) L-Histidine => Urocanate. L-Histidine <=> Urocanate + Ammonia (R01168, EC 4.3.1.3). Catalysed by histidine ammonia-lyase: hutH1 (KK2020170_20580).
(2) Urocanate => 4-Imidazolone-5-propanoate. 4-Imidazolone-5-propanoate <=> Urocanate + H2O (R02914, EC 4.2.1.49). Catalysed by urocanate hydratase: hutU (KK2020170_12760).
(3) 4-Imidazolone-5-propanoate => N-Formimino-L-glutamate. 4-Imidazolone-5-propanoate + H2O <=> N-Formimino-L-glutamate (R02288, EC 3.5.2.7). Catalysed by imidazolonepropionase: hutI (KK2020170_20810).
(4) N-Formimino-L-glutamate => N-Formyl-L-glutamate. Reaction R02286.
(5) N-Formyl-L-glutamate => L-Glutamate. Reaction R00525.
* Alternative to steps 4-5: N-Formimino-L-glutamate => L-Glutamate. N-Formimino-L-glutamate + H2O <=> L-Glutamate + Formamide (R02285, EC 3.5.3.8). Catalysed by formiminoglutamase: KK2020170_20830.

This pathway is Histidine metabolism - Flavobacterium okayamense.
KEGG pathway fok00340
Class: Metabolism > Amino acid metabolism

Modules complete in this genome:
* Histidine biosynthesis, PRPP => histidine (M00026)
* Histidine degradation, histidine => N-formiminoglutamate => glutamate (M00045)
